# Lipid metabolism > glycerolipid biosynthesis > cardiolipin > cardiolipin deacylase

Organism: Marchantia polymorpha
Source: MapMan bin assignment (PLAZA 5.0)

Genes assigned to this bin (1):
- Mapoly0037s0009

Identifier: 5.2.8.2
Parent bin: Lipid metabolism > glycerolipid biosynthesis > cardiolipin
